Pathway: Taurine and hypotaurine metabolism - Hujiaoplasma nucleasis
KEGG pathway tbk00430
Organism: Hujiaoplasma nucleasis (Prokaryotes > Bacteria > Mycoplasmatota > Hujiaoplasma)
Derived from the reference map by orthology, which does not show that the pathway is active here.
Class: Metabolism > Metabolism of other amino acids

[Phosphate acetyltransferase-acetate kinase pathway, acetyl-CoA => acetate (module M00579, complete in this genome)]
(1) Acetyl-CoA <=> Acetyl phosphate. Acetyl-CoA + Orthophosphate <=> CoA + Acetyl phosphate (R00230, EC 2.3.1.8). Catalysed by putative phosphotransacetylase: HF295_01595.
(2) Acetyl phosphate <=> Acetate. ATP + Acetate <=> ADP + Acetyl phosphate (R00315, EC 2.7.2.1). Catalysed by acetate kinase: HF295_06940.

[Further reactions]
  Taurine => 5-L-Glutamyl-taurine. (5-L-Glutamyl)-peptide + Taurine <=> Peptide + 5-L-Glutamyl-taurine (R01687, EC 2.3.2.2). Catalysed by gamma-glutamyltranspeptidase / glutathione hydrolase: HF295_08490.

[Modules complete in this genome]
  Phosphate acetyltransferase-acetate kinase pathway, acetyl-CoA => acetate (M00579)
